Organism: Thioclava dalianensis. Proteins placed by automatic annotation (unreviewed entries).

Member: thymidylate synthase (FAD) (EC 2.1.1.148). Genes: thyX (DL1_04180, A0A074TKA7)
  dUMP + (6R)-5,10-methylene-5,6,7,8-tetrahydrofolate + NADPH + H(+) = dTMP + (6S)-5,6,7,8-tetrahydrofolate + NADP(+) [RHEA:29043]

Pathway: dTTP biosynthesis (pyrimidine metabolism) in Thioclava dalianensis.
